Glucan Metabolism in Streptomyces ghanaensis ATCC 14672
Subsystem of EMBL GEMs Streptomyces ghanaensis ATCC 14672, a genome-scale metabolic model of Streptomyces ghanaensis ATCC 14672. It holds 5 reactions and 3 genes.
The model file names no subsystems; reactions are grouped by the subsystem or pathway that their identifiers have in BiGG, VMH, KEGG or MetaCyc, so a group may be only a fragment of its pathway.

1. Glucan hydrolysis by beta-1,4- and beta-1,3 glucosidase
   3 H2O + Beta-1,3/1,4-glucan (Barley, n=4, Glc beta1->3,4 Glc) -> 4 D-Glucose  (cytosol)
   Genes: WP_004982256.1 or WP_004986925.1

2. Glucan hydrolysis by beta-1,4- and beta-1,3 glucosidase
   5 H2O + Beta-1,3/1,4-glucan (Barley, n=6, Glc beta1->3,4 Glc) -> 6 D-Glucose  (cytosol)
   Genes: WP_004982256.1 or WP_004986925.1

3. Glucan hydrolysis by beta-1,4- and beta-1,3 glucosidase
   249 H2O + Beta-1,3/1,4-glucan (Barley, n=1500, Glc beta1->3,4 Glc) -> 250 Beta-1,3/1,4-glucan (Barley, n=6, Glc beta1->3,4 Glc)  (extracellular space)
   Genes: WP_004980969.1

4. Glucan hydrolysis by beta-1,4- and beta-1,3 glucosidase
   309 H2O + Beta-1,3/1,4-glucan (Barley, n=1500, Glc beta1->3,4 Glc) -> 180 Beta-1,3/1,4-glucan (Barley, n=4, Glc beta1->3,4 Glc) + 130 Beta-1,3/1,4-glucan (Barley, n=6, Glc beta1->3,4 Glc)  (extracellular space)
   Genes: WP_004980969.1

5. Glucan hydrolysis by beta-1,4- and beta-1,3 glucosidase
   374 H2O + Beta-1,3/1,4-glucan (Barley, n=1500, Glc beta1->3,4 Glc) -> 375 Beta-1,3/1,4-glucan (Barley, n=4, Glc beta1->3,4 Glc)  (extracellular space)
   Genes: WP_004980969.1